UDP-D-glucuronate biosynthesis (from myo-inositol)

Organism: Gossypium raimondii
Source: Plant Reactome R-GRA-1119431

Inferred computationally, by protein orthology, from the curated rice pathway; names of forms and residue numbers follow that pathway's proteins.

Part of: Carbohydrate metabolism

Steps in order:

Step 1: Myo-inositol oxygenase
O2 + Ins -> H2O + GlcA
Compartment: cytosol
Catalysed by: Homologues of inositol oxygenase (LOC_OS06G36560.1), inositol oxygenase activity (EC 1.13.99.1)
Where:
  Ins = myo-inositol
  GlcA = D-glucuronate
  Homologues of inositol oxygenase (LOC_OS06G36560.1) = any of LOC105776823, LOC105789362, LOC105770584, B456_008G171600, LOC105765001, LOC105774597
Leads to: step 2

Step 2: Glucuronokinase
GlcA + ATP -> alpha-D-glucuronate 1-phosphate + ADP
Compartment: cytosol
Catalysed by: LOC105798370, glucuronokinase activity (EC 2.7.1.43)
Where:
  alpha-D-glucuronate 1-phosphate = D-glucuronate 1-phosphate
Leads to: step 3

Step 3: Glucuronate-1-phosphate uridylyltransferase
alpha-D-glucuronate 1-phosphate + UTP -> UDP-GlcA + PPi
Compartment: cytosol
Catalysed by: Homologues of Glucuronate-1-phosphate uridylyltransferase (LOC_Os06g48760), glucuronate-1-phosphate uridylyltransferase activity (EC 2.7.7.44)
Where:
  UDP-GlcA = UDP-alpha-D-glucuronate(3-)
  Homologues of Glucuronate-1-phosphate uridylyltransferase (LOC_Os06g48760) = any of LOC105792654, B456_005G087200, LOC105783427

Members (10): B456_005G087200, B456_008G171600, LOC105765001, LOC105770584, LOC105774597, LOC105776823, LOC105783427, LOC105789362, LOC105792654, LOC105798370